Reactions with no subsystem in unclassified Alistipes (metagenomic species pangenome msp_0523) (part 1 of 3)
Subsystem of Gut microbiome atlas model msp_0523, a genome-scale metabolic model of unclassified Alistipes (metagenomic species pangenome msp_0523). It holds 436 reactions.

- Phosphate + PPi → H2O + Triphosphate in the cytosol. Triphosphate phosphohydrolase (EC 3.6.1.25, 3.6.1.1), no gene assigned.
- AMP + H+ + Triphosphate ⇌ ADP + PPi in the cytosol. adenylate kinase (Inorganic triphosphate) (EC 2.7.4.3), no gene assigned.
- H2O + Adenosine 3-5-bisphosphate → Phosphate + AMP + H+ in the cytosol. Adenosine 3',5'-bisphosphate 3'(2')-phosphohydrolase (EC 3.1.3.7), no gene assigned.
- NH3 + S-Inosyl-L-homocysteine → H2O + S-Adenosyl-homocysteine + H+ in the cytosol. S-Adenosyl-L-homocysteine aminohydrolase (EC 3.5.4.28), no gene assigned.
- 2 S-Adenosyl-L-methionine + UroporphyrinogenIII ⇌ 2 S-Adenosyl-homocysteine + 4 H+ + Sirohydrochlorin in the cytosol. uroporphyrinogen methyltransferase (EC 2.1.1.107), no gene assigned.
- Fe2+ + Sirohydrochlorin ⇌ 2 H+ + Siroheme in the cytosol. sirohydrochlorin ferrochelatase, no gene assigned.
- 54.613 H2O + 59.98 ATP + 0.001787 NAD + 4.5e-05 NADH + 0.000335 NADPH + 0.000112 NADP + 0.000168 CoA + 0.01128 NH3 + 0.000223 FAD + 0.000223 Pyridoxal phosphate + 0.000223 S-Adenosyl-L-methionine + 0.000279 Acetyl-CoA + 0.2557 L-Glutamate + 0.000223 Heme + 0.003008 Mn2+ + 0.5953 Glycine + 0.003008 Zn2+ + 0.4991 L-Alanine + 0.2091 GTP + 0.3334 L-Lysine + 0.2342 L-Aspartate + 0.000223 GSH + 0.00376 Sulfate + 0.2874 L-Arginine + 0.1298 CTP + 0.2557 L-Glutamine + 0.2097 L-Serine + 0.000223 TPP + 0.003008 Cu2+ + 0.1493 L-Methionine + 0.1401 UTP + 0.004512 Ca2+ + 0.05523 L-Tryptophan + 0.18 L-Phenylalanine + 0.134 L-Tyrosine + 3.1e-05 Malonyl-CoA + 9.8e-05 Succinyl-CoA + 0.08899 L-Cysteine + 0.000223 Tetrahydrofolate + 0.004512 Cl- + 0.4378 L-Leucine + 0.02481 dATP + 0.03327 Putrescine + 0.0921 L-Histidine + 0.000223 5-10-Methylenetetrahydrofolate + 0.2148 L-Proline + 0.2342 L-Asparagine + 0.003008 Co2+ + 0.4119 L-Valine + 0.2465 L-Threonine + 0.000223 10-Formyltetrahydrofolate + 0.000223 Chorismate + 0.000223 Riboflavin + 0.02561 dGTP + 0.007519 Mg + 0.006744 Spermidine + 0.2823 L-Isoleucine + 0.000223 5-Methyltetrahydrofolate + 0.02561 dCTP + 0.02481 TTP + 0.000223 Siroheme + 5.5e-05 Bactoprenyl diphosphate + 0.006767 Fe2+ + 0.006767 fe3 + 0.001345 two linked disacharide tripeptide murein units (uncrosslinked, middle of chain) + 0.000605 two disacharide linked murein units, tripeptide crosslinked tetrapeptide (A2pm->D-ala) (middle of chain) + 0.005381 two linked disacharide tetrapeptide murein units (uncrosslinked, middle of chain) + 0.005448 two disacharide linked murein units, tetrapeptide corsslinked tetrapeptide (A2pm->D-ala) (middle of chain) + 0.000673 three disacharide linked murein units (tetrapeptide crosslinked tetrapeptide (A2pm->D-ala) & tetrapeptide corsslinked tetrapeptide (A2pm->D-ala)) (middle of chain) → 59.81 ADP + 58.8062 Phosphate + 0.7498 PPi + 59.81 H+ + Biomass in the cytosol. Biomass_Bacteria, no gene assigned.
- CoA + 2-Amino-acetoacetate → Acetyl-CoA + Glycine in the cytosol. Acetyl-CoA:glycine C-acetyltransferase (EC 2.3.1.29), no gene assigned.
- Acetyl-CoA + Maltose → CoA + Acetyl-maltose in the cytosol. Acetyl-CoA:maltose O-acetyltransferase (EC 2.3.1.79), no gene assigned.
- Acetyl-CoA + Bekanamycin → CoA + H+ + N6'-Acetylkanamycin-B in the cytosol. Acetyl-CoA:kanamycin-B N6'-acetyltransferase (EC 2.3.1.82), no gene assigned.
- Acetyl-CoA + beta-D-Galactoside → CoA + 6-Acetyl-beta-D-galactoside in the cytosol. Acyl-CoA:beta-D-galactoside 6-acetyltransferase (EC 2.3.1.18), no gene assigned.
- Acetyl-CoA + D-Glucose → CoA + 6-Acetyl-D-glucose in the cytosol. D-glucose O-acetyltransferase (EC 2.3.1.79), no gene assigned.
- Acetyl-CoA + Spermidine → CoA + H+ + N8-Acetylspermidine in the cytosol. Spermidine acetyltransferase (N8) (EC 2.3.1.57), no gene assigned.
- 2 Acetyl-CoA + Spermine → 2 CoA + 2 H+ + N1,N12-Diacetylspermine in the cytosol. Spermidine acetyltransferase (spermine) (EC 2.3.1.57), no gene assigned.
- H2O + Glycodeoxycholate ⇌ Glycine + Deoxycholate in the cytosol. Glycodeoxycholate amidohydrolase (EC 3.5.1.24), no gene assigned.
- Glycine + H+ + Lipoamide ⇌ CO2 + S-aminomethyldihydrolipoamide in the cytosol. glycine-cleavage complex (lipoamide), mitochondrial (EC 1.4.4.2), no gene assigned.
- Tetrahydrofolate + S-aminomethyldihydrolipoamide ⇌ NH3 + 5-10-Methylenetetrahydrofolate + Dihydrolipoamide in the cytosol. glycine-cleavage system (lipoamide) irreversible, mitochondrial (EC 2.1.2.10), no gene assigned.
- 5-10-Methylenetetrahydrofolate + FADH2 ⇌ FAD + 5-Methyltetrahydrofolate in the cytosol. 5-Methyltetrahyfrofolate:(acceptor) oxidoreductase (EC 1.5.1.20, 1.7.99.5), no gene assigned.
- 5-10-Methylenetetrahydrofolate + dUMP + FMNH2 ⇌ FMN + Tetrahydrofolate + dTMP in the cytosol. TMDSf (EC 2.1.1.45), no gene assigned.
- CoA + Pyruvate + FMN + H+ → CO2 + Acetyl-CoA + FMNH2 in the cytosol. PDH2 (EC 1.2.7.1), no gene assigned.
- NAD + Tetrahydrofolate → NADH + 3 H+ + Folate in the cytosol. 5,6,7,8-Tetrahydrofolate:NAD+ oxidoreductase (EC 1.5.1.3), no gene assigned.
- NADP + Tetrahydrofolate → NADPH + 3 H+ + Folate in the cytosol. 5,6,7,8-Tetrahydrofolate:NADP+ oxidoreductase (EC 1.5.1.3), no gene assigned.
- NAD + Dihydrolipoamide ⇌ NADH + H+ + Lipoamide in the cytosol. Dihydrolipoamide:NAD+ oxidoreductase (EC 1.8.1.4), no gene assigned.
- Glycine + H+ + L-Cysteine + D-Xylulose5-phosphate + O-Acetyl-L-homoserine → 3 H2O + CO2 + NH3 + Pyruvate + Acetate + GABA + 4-Methyl-5--2-phosphoethyl-thiazole in the cytosol. thiazole phosphate synthesis (xylulose 5-phosphate), yeast-specific, no gene assigned.
- H2O + Cystathionine ⇌ NH3 + Pyruvate + Homocysteine in the cytosol. Cystathionine L-homocysteine-lyase (deaminating) (EC 4.4.1.8), no gene assigned.
- Pyruvate + L-2,4-Diaminobutyrate ⇌ L-Alanine + L-Aspartate4-semialdehyde in the cytosol. L-2,4-Diaminobutanoate:pyruvate aminotransferase (EC 2.6.1.46), no gene assigned.
- H2O + N-Acetylmuramoyl-Ala ⇌ L-Alanine + N-Acetyl-D-muramoate in the cytosol. N-Acetylmuramoyl-Ala amidohydrolase (EC 3.5.1.28), no gene assigned.
- H2O + N-Acetylmuramoyl-Ala ⇌ L-Alanine + N-Acetylmuramate in the cytosol. N-Acetylmuramoyl-Ala amidohydrolase (EC 3.5.1.28), no gene assigned.
- TPP + ALCTT ⇌ Pyruvate + 2-Hydroxyethyl-ThPP in the cytosol. 2-Acetolactate pyruvate-lyase (carboxylating) (EC 2.2.1.6), no gene assigned.
- CoA + Pyruvate + Oxidizedferredoxin → CO2 + Acetyl-CoA + H+ + Reducedferredoxin in the cytosol. rxn05938 (EC 1.2.7.1), no gene assigned.
- NADP + H+ + Reducedferredoxin ⇌ NADPH + Oxidizedferredoxin in the cytosol. Ferredoxin:NADP+ oxidoreductase (EC 1.18.1.2), no gene assigned.
- 2 Oxidizedferredoxin + H2 → 2 H+ + 2 Reducedferredoxin in the cytosol. Reduced ferredoxin:H+ oxidoreductase (EC 1.12.7.2), no gene assigned.
- CO2 + H+ + Succinyl-CoA + Reducedferredoxin ⇌ CoA + 2-Oxoglutarate + Oxidizedferredoxin in the cytosol. 2-oxoglutarate synthase (rev) (EC 1.2.7.3), no gene assigned.
- 2-Oxoglutarate + 4-Hydroxy-L-glutamate ⇌ L-Glutamate + 4-Hydroxy-2-oxoglutarate in the cytosol. 4-Hydroxy-L-glutamate:2-oxoglutarate aminotransferase (EC 2.6.1.23, 2.6.1.1), no gene assigned.
- ATP + L-Glutamate + 10-Formyltetrahydrofolate → ADP + Phosphate + H+ + 10-Formyl-THF-L-glutamate in the cytosol. 10-Formyltetrahydrofolate:L-glutamate ligase (ADP-forming) (EC 6.3.2.12, 6.3.2.17), no gene assigned.
- ATP + L-Glutamate + 10-Formyl-THF-L-glutamate → ADP + Phosphate + H+ + 10-Formyl-THF-polyglutamate in the cytosol. 10-Formyltetrahydrofolyl L-glutamate:L-glutamate gamma-ligase (EC 6.3.2.17), no gene assigned.
- NADH + 2-Oxoglutarate + H+ → NAD + 2-Hydroxyglutarate in the cytosol. rxn11732 (EC 1.1.1.95), no gene assigned.
- CoA + 2-Oxobutyrate + Oxidizedferredoxin ⇌ CO2 + H+ + Propionyl-CoA + Reducedferredoxin in the cytosol. 2-oxobutanoate:ferredoxin 2-oxidoreductase (CoA-propionylating) (EC 1.2.7.1, 1.2.7.2), no gene assigned.
- CO2 + H+ + S-2-(Indol-3-yl)acetyl-CoA + Reducedferredoxin → CoA + Indolepyruvate + Oxidizedferredoxin in the cytosol. 3-(indol-3-yl)pyruvate:ferredoxin oxidoreductase (EC 1.2.7.8), no gene assigned.
- Pyruvate + H+ + Protein N-pros-phosphohistidine → Phosphoenolpyruvate + Protein histidine in the cytosol. Phosphoenolpyruvate:protein-L-histidine N-pros-phosphotransferase (EC 2.7.3.9), no gene assigned.
- Phosphoenolpyruvate + CDP → Pyruvate + CTP in the cytosol. CTP:pyruvate O2-phosphotransferase (EC 2.7.1.40), no gene assigned.
- Pyruvate + dCTP ⇌ Phosphoenolpyruvate + dCDP in the cytosol. rxn90004 (EC 2.7.1.40), no gene assigned.
- UDP + Phosphoenolpyruvate → Pyruvate + UTP in the cytosol. UTP:pyruvate O2-phosphotransferase (EC 2.7.1.40), no gene assigned.
- Pyruvate + TTP ⇌ Phosphoenolpyruvate + dTDP in the cytosol. rxn90005 (EC 2.7.1.40), no gene assigned.
- Phosphoenolpyruvate + IDP → Pyruvate + ITP in the cytosol. ITP:pyruvate O2-phosphotransferase (EC 2.7.1.40), no gene assigned.
- ITP + D-fructose-6-phosphate → IDP + D-fructose-1,6-bisphosphate in the cytosol. ITP:D-fructose-6-phosphate 1-phosphotransferase (EC 2.7.1.11), no gene assigned.
- AMP + ITP ⇌ ADP + IDP in the cytosol. adentylate kinase (ITP) (EC 2.7.4.3), no gene assigned.
- ITP + Sedoheptulose7-phosphate → IDP + Sedoheptulose 1,7-bisphosphate in the cytosol. ITP:Sedoheptulose 7-phosphate 1-phosphotransferase (EC 2.7.1.11), no gene assigned.
- UTP + D-fructose-6-phosphate → UDP + D-fructose-1,6-bisphosphate in the cytosol. UTP:D-fructose-6-phosphate 1-phosphotransferase (EC 2.7.1.11), no gene assigned.
- UTP + Sedoheptulose7-phosphate → UDP + Sedoheptulose 1,7-bisphosphate in the cytosol. UTP:Sedoheptulose 7-phosphate 1-phosphotransferase (EC 2.7.1.11), no gene assigned.
- UTP + N-Acetyl-D-glucosamine1-phosphate ⇌ PPi + UDP-N-acetyl-D-galactosamine in the cytosol. UDP-N-acetylglucosamine diphosphorylase (EC 2.7.7.23), no gene assigned.
- UDP-N-acetyl-D-galactosamine + D-Glucuronyl-N-acetyl-1,3-beta-D-galactosaminylproteoglycan ⇌ UDP + N-Acetyl-beta-D-galactosaminyl-1,4-beta-D-glucuronyl-N-acetyl-1,3- beta-D-galactosaminylproteoglycan in the cytosol. UDP-N-acetyl-D-galactosamine:D-glucuronyl-N-acetyl-1,3-beta-D- (EC 2.4.1.175), no gene assigned.
- H2O + UDP-N-acetyl-D-galactosamine → UMP + N-Acetyl-D-galactosamine 1-phosphate in the cytosol. UDP-N-acetyl-D-galactosamine pyrophosphohydrolase (periplasm) (EC 3.6.1.45), no gene assigned.
- Undecaprenylphosphate + UDP-N-acetylmuramoyl-L-alanyl-D-glutamyl-L-lysyl-D-alanyl-D-alanine ⇌ UMP + N-acetylmuramoyl-L-alanyl-D-glutamyl-L-lysyl-D-alanyl-D-alanine-diphosphoundecaprenol in the cytosol. UDPMurAc(oyl-L-Ala-D-gamma-Glu-L-Lys-D-Ala-D-Ala):undecaprenyl- (EC 2.7.8.13), no gene assigned.
- UDP-N-acetylglucosamine + N-acetylmuramoyl-L-alanyl-D-glutamyl-L-lysyl-D-alanyl-D-alanine-diphosphoundecaprenol ⇌ UDP + Undecaprenyl-diphospho-N-acetylmuramoyl-(N-acetylglucosamine)-L-alanyl-D-glutamyl-L-lysyl-D-alanyl-D-alanine in the cytosol. UDP-N-acetylglucosamine-N-acetylmuramyl-(pentapeptide)pyrophosphoryl-undecaprenol N-acetylglucosamine transferase (EC 2.4.1.227), no gene assigned.
- ATP + NH3 + Undecaprenyl-diphospho-N-acetylmuramoyl-(N-acetylglucosamine)-L-alanyl-D-glutamyl-L-lysyl-D-alanyl-D-alanine → ADP + Phosphate + H+ + Undecaprenyl-diphospho-N-acetylmuramoyl-(N-acetylglucosamine)-L-alanyl-D-glutaminyl-L-lysyl-D-alanyl-D-alanine in the cytosol. Undecaprenyl-diphospho-N-acetylmuramoyl-(N-acetylglucosamine)- (EC 6.3.1.2), no gene assigned.
- H2O + N-Acetyl-D-galactosamine 1-phosphate → Phosphate + H+ + N-Acetyl-D-chondrosamine in the cytosol. N-acetyl-D-galactosamine 1-phosphatase (periplasm) (EC 3.1.3.10), no gene assigned.
- UTP + Mevalonic acid → UDP + 5-phosphomevalonate in the cytosol. mevalonate kinase (utp) (EC 2.7.1.36), no gene assigned.
- CTP + D-fructose-6-phosphate → CDP + D-fructose-1,6-bisphosphate in the cytosol. CTP:D-fructose-6-phosphate 1-phosphotransferase (EC 2.7.1.11), no gene assigned.
- CTP + Sedoheptulose7-phosphate → CDP + Sedoheptulose 1,7-bisphosphate in the cytosol. CTP:Sedoheptulose 7-phosphate 1-phosphotransferase (EC 2.7.1.11), no gene assigned.
- CTP + N-Acylneuraminate → PPi + CMP-N-acylneuraminate in the cytosol. CTP:N-acylneuraminate cytidylyltransferase (EC 2.7.7.43), no gene assigned.
- CTP + 1,2-didodecanoyl-sn-glycerol 3-phosphate ⇌ PPi + CDP-1,2-didodecanoylglycerol in the cytosol. CDP-diacylglycerol synthetase (n-C12:0) (EC 2.7.7.41), no gene assigned.
- Glycerol-3-phosphate + CDP-1,2-didodecanoylglycerol ⇌ CMP + Phosphatidylglycerophosphate didodecanoyl in the cytosol. Phosphatidylglycerol synthase (n-C12:0) (EC 2.7.8.5), no gene assigned.
- L-Serine + CDP-1,2-didodecanoylglycerol → CMP + H+ + phosphatidylserine didodecanoyl in the cytosol. Phosphatidylserine syntase (n-C12:0) (EC 2.7.8.8), no gene assigned.
- 2 H+ + phosphatidylserine didodecanoyl ⇌ CO2 + phosphatidylethanolamine didodecanoyl in the cytosol. Phosphatidylserine decarboxylase (n-C12:0) (EC 4.1.1.65), no gene assigned.
- H2O + phosphatidylethanolamine didodecanoyl → H+ + ddca + 2-Acyl-sn-glycero-3-phosphoethanolamine dodecanoyl in the cytosol. Phospholipase A1 (phosphatidylethanolamine, n-C12:0) (periplasm) (EC 3.1.1.32), no gene assigned.
- ATP + CoA + H+ + ddca → PPi + AMP + Lauroyl-CoA in the cytosol. fatty-acid-CoA ligase (dodecanoate transport via vectoral Co-A coupling) (EC 6.2.1.3), no gene assigned.
- H2O + phosphatidylethanolamine didodecanoyl → H+ + ddca + 1-Acyl-sn-glycero-3-phosphoethanolamine dodecanoyl in the cytosol. Phospholipase A2 (phosphatidylethanolamine, n-C12:0) (periplasm) (EC 3.1.1.4), no gene assigned.
- CTP + 1,2-ditetradecanoyl-sn-glycerol 3-phosphate ⇌ PPi + CDP-1,2-ditetradecanoylglycerol in the cytosol. CDP-diacylglycerol synthetase (n-C14:0) (EC 2.7.7.41), no gene assigned.
- Glycerol-3-phosphate + CDP-1,2-ditetradecanoylglycerol ⇌ CMP + Phosphatidylglycerophosphate ditetradecanoyl in the cytosol. Phosphatidylglycerol synthase (n-C14:0) (EC 2.7.8.5), no gene assigned.
- L-Serine + CDP-1,2-ditetradecanoylglycerol → CMP + H+ + phosphatidylserine ditetradecanoyl in the cytosol. Phosphatidylserine syntase (n-C14:0) (EC 2.7.8.8), no gene assigned.
- 2 H+ + phosphatidylserine ditetradecanoyl ⇌ CO2 + phosphatidylethanolamine ditetradecanoyl in the cytosol. Phosphatidylserine decarboxylase (n-C14:0) (EC 4.1.1.65), no gene assigned.
- H2O + phosphatidylethanolamine ditetradecanoyl → H+ + Myristic acid + 2-Acyl-sn-glycero-3-phosphoethanolamine tetradecanoyl in the cytosol. Phospholipase A1 (phosphatidylethanolamine, n-C14:0) (periplasm) (EC 3.1.1.32), no gene assigned.
- H2O + phosphatidylethanolamine ditetradecanoyl → H+ + Myristic acid + 1-Acyl-sn-glycero-3-phosphoethanolamine tetradecanoyl in the cytosol. Phospholipase A2 (phosphatidylethanolamine, n-C14:0) (periplasm) (EC 3.1.1.4), no gene assigned.
- CTP + 1,2-ditetradec-7-enoyl-sn-glycerol 3-phosphate ⇌ PPi + CDP-1,2-ditetradec-7-enoylglycerol in the cytosol. CDP-diacylglycerol synthetase (n-C14:1) (EC 2.7.7.41), no gene assigned.
- Glycerol-3-phosphate + CDP-1,2-ditetradec-7-enoylglycerol ⇌ CMP + Phosphatidylglycerophosphate ditetradec-7-enoyl in the cytosol. Phosphatidylglycerol synthase (n-C14:1) (EC 2.7.8.5), no gene assigned.
- L-Serine + CDP-1,2-ditetradec-7-enoylglycerol → CMP + H+ + phosphatidylserine ditetradec-7-enoyl in the cytosol. Phosphatidylserine syntase (n-C14:1) (EC 2.7.8.8), no gene assigned.
- 2 H+ + phosphatidylserine ditetradec-7-enoyl ⇌ CO2 + phosphatidylethanolamine ditetradec-7-enoyl in the cytosol. Phosphatidylserine decarboxylase (n-C14:1) (EC 4.1.1.65), no gene assigned.
- H2O + phosphatidylethanolamine ditetradec-7-enoyl → H+ + tetradecenoate + 2-Acyl-sn-glycero-3-phosphoethanolamine tetradec-7-enoyl in the cytosol. Phospholipase A1 (phosphatidylethanolamine, n-C14:1) (periplasm) (EC 3.1.1.32), no gene assigned.
- ATP + CoA + H+ + tetradecenoate → PPi + AMP + Tetradecenoyl-CoA in the cytosol. fatty-acid-CoA ligase (tetradecenoate transport via vectoral Co-A coupling) (EC 6.2.1.3), no gene assigned.
- H2O + phosphatidylethanolamine ditetradec-7-enoyl → H+ + tetradecenoate + 1-Acyl-sn-glycero-3-phosphoethanolamine tetradec-7-enoyl in the cytosol. Phospholipase A2 (phosphatidylethanolamine, n-C14:1) (periplasm) (EC 3.1.1.4), no gene assigned.
- CTP + 1,2-dihexadecanoyl-sn-glycerol 3-phosphate ⇌ PPi + CDP-1,2-dihexadecanoylglycerol in the cytosol. CDP-diacylglycerol synthetase (n-C16:0) (EC 2.7.7.41), no gene assigned.
- Glycerol-3-phosphate + CDP-1,2-dihexadecanoylglycerol → CMP + Phosphatidylglycerophosphate dihexadecanoyl in the cytosol. Phosphatidylglycerol synthase (n-C16:0) (EC 2.7.8.5), no gene assigned.
- L-Serine + CDP-1,2-dihexadecanoylglycerol → CMP + H+ + phosphatidylserine dihexadecanoyl in the cytosol. Phosphatidylserine syntase (n-C16:0) (EC 2.7.8.8), no gene assigned.
- 2 H+ + phosphatidylserine dihexadecanoyl ⇌ CO2 + phosphatidylethanolamine dihexadecanoyl in the cytosol. Phosphatidylserine decarboxylase (n-C16:0) (EC 4.1.1.65), no gene assigned.
- H2O + phosphatidylethanolamine dihexadecanoyl → H+ + Palmitate + 2-Acyl-sn-glycero-3-phosphoethanolamine (n-C16:0) in the cytosol. Phospholipase A1 (phosphatidylethanolamine, n-C16:0) (periplasm) (EC 3.1.1.32), no gene assigned.
- H2O + phosphatidylethanolamine dihexadecanoyl → H+ + Palmitate + 1-Acyl-sn-glycero-3-phosphoethanolamine hexadecanoyl in the cytosol. Phospholipase A2 (phosphatidylethanolamine, n-C16:0) (periplasm) (EC 3.1.1.4), no gene assigned.
- CTP + 1,2-dihexadec-9-enoyl-sn-glycerol 3-phosphate ⇌ PPi + CDP-1,2-dihexadec-9-enoylglycerol in the cytosol. CDP-diacylglycerol synthetase (n-C16:1) (EC 2.7.7.41), no gene assigned.
- Glycerol-3-phosphate + CDP-1,2-dihexadec-9-enoylglycerol ⇌ CMP + Phosphatidylglycerophosphate dihexadec-9-enoyl in the cytosol. Phosphatidylglycerol synthase (n-C16:1) (EC 2.7.8.5), no gene assigned.
- L-Serine + CDP-1,2-dihexadec-9-enoylglycerol → CMP + H+ + phosphatidylserine dihexadec-9-enoyl in the cytosol. Phosphatidylserine syntase (n-C16:1) (EC 2.7.8.8), no gene assigned.
- 2 H+ + phosphatidylserine dihexadec-9-enoyl ⇌ CO2 + phosphatidylethanolamine dihexadec-9enoyl in the cytosol. Phosphatidylserine decarboxylase (n-C16:1) (EC 4.1.1.65), no gene assigned.
- H2O + phosphatidylethanolamine dihexadec-9enoyl → H+ + hexadecenoate + 2-Acyl-sn-glycero-3-phosphoethanolamine hexadec-9-enoyl in the cytosol. Phospholipase A1 (phosphatidylethanolamine, n-C16:1) (periplasm) (EC 3.1.1.32), no gene assigned.
- ATP + CoA + H+ + hexadecenoate → PPi + AMP + Hexadecenoyl-CoA in the cytosol. fatty-acid-CoA ligase (hexadecenoate transport via vectoral Co-A coupling) (EC 6.2.1.3), no gene assigned.
- H2O + phosphatidylethanolamine dihexadec-9enoyl → H+ + hexadecenoate + 1-Acyl-sn-glycero-3-phosphoethanolamine hexadec-9-enoyl in the cytosol. Phospholipase A2 (phosphatidylethanolamine, n-C16:1) (periplasm) (EC 3.1.1.4), no gene assigned.
- CTP + 1,2-dioctadecanoyl-sn-glycerol 3-phosphate ⇌ PPi + CDP-1,2-dioctadecanoylglycerol in the cytosol. CDP-diacylglycerol synthetase (n-C18:0) (EC 2.7.7.41), no gene assigned.
- Glycerol-3-phosphate + CDP-1,2-dioctadecanoylglycerol ⇌ CMP + Phosphatidylglycerophosphate dioctadecanoyl in the cytosol. Phosphatidylglycerol synthase (n-C18:0) (EC 2.7.8.5), no gene assigned.
- L-Serine + CDP-1,2-dioctadecanoylglycerol → CMP + H+ + phosphatidylserine dioctadecanoyl in the cytosol. Phosphatidylserine syntase (n-C18:0) (EC 2.7.8.8), no gene assigned.
- 2 H+ + phosphatidylserine dioctadecanoyl ⇌ CO2 + phosphatidylethanolamine dioctadecanoyl in the cytosol. Phosphatidylserine decarboxylase (n-C18:0) (EC 4.1.1.65), no gene assigned.
- H2O + phosphatidylethanolamine dioctadecanoyl → H+ + ocdca + 2-Acyl-sn-glycero-3-phosphoethanolamine (n-C18:0) in the cytosol. Phospholipase A1 (phosphatidylethanolamine, n-C18:0) (periplasm) (EC 3.1.1.32), no gene assigned.
- ATP + CoA + H+ + ocdca → PPi + AMP + strcoa in the cytosol. fatty-acid-CoA ligase (octadecanoate transport via vectoral Co-A coupling) (EC 6.2.1.3), no gene assigned.
- Glycerol-3-phosphate + 0.1 Palmitoyl-CoA + 0.03 strcoa + 0.03 Myristoyl-CoA + 0.07 fa11coa + 0.17 fa12coa + 0.01 fa1coa + 0.2 fa3coa + 0.34 fa4coa + 0.05 fa6coa ⇌ CoA + 0.01 1ag3p_BS in the cytosol. G3POA_BS (EC 2.3.1.15), no gene assigned.
- Glycerol-3-phosphate + 0.1 Palmitoyl-CoA + 0.03 strcoa + 0.03 Myristoyl-CoA + 0.07 Iso-C17:0 CoA + 0.17 Anteiso-C17:0 CoA + 0.01 Iso-C14:0 CoA + 0.2 Iso-C15:0 CoA + 0.34 Anteiso-C15:0 CoA + 0.05 Iso-C16:0 CoA ⇌ CoA + 0.01 1ag3p_BS in the cytosol. glycerol-3-phosphate O-acyltransferase (EC 2.3.1.15), no gene assigned.
- strcoa + 1-octadecanoyl-sn-glycerol 3-phosphate → CoA + 1,2-dioctadecanoyl-sn-glycerol 3-phosphate in the cytosol. stearoyl-1-acylglycerol-3-phosphate O-acyltransferase (EC 2.3.1.51), no gene assigned.
- H2O + 1,2-dioctadecanoyl-sn-glycerol 3-phosphate → H+ + ocdca + 2-octadecanoyl-sn-glycerol 3-phosphate in the cytosol. Phospholipase A1 (phosphatidate, n-C18:0) (periplasm) (EC 3.1.1.32), no gene assigned.
- H2O + phosphatidylethanolamine dioctadecanoyl ⇌ 3 H+ + ocdca + L-2-Lysophosphatidylethanolamine in the cytosol. Phospholipase A2 (phosphatidylethanolamine, n-C18:0) (periplasm) (EC 3.1.1.4), no gene assigned.
- H2O + 1,2-dioctadecanoyl-sn-glycerol 3-phosphate → H+ + ocdca + 1-octadecanoyl-sn-glycerol 3-phosphate in the cytosol. Phospholipase A2 (phosphatidate, n-C18:0) (periplasm) (EC 3.1.1.4), no gene assigned.
- Octadecanoyl-ACP + 1-octadecanoyl-sn-glycerol 3-phosphate → ACP + 1,2-dioctadecanoyl-sn-glycerol 3-phosphate in the cytosol. 1-octadecanoyl-sn-glycerol 3-phosphate O-acyltransferase (n-C18:0) (EC 2.3.1.51), no gene assigned.
- Tetradecenoyl-ACP + 1-tetradec-7-enoyl-sn-glycerol 3-phosphate ⇌ ACP + 1,2-ditetradec-7-enoyl-sn-glycerol 3-phosphate in the cytosol. 1-tetradec-7-enoyl-sn-glycerol 3-phosphate O-acyltransferase (n-C14:1) (EC 2.3.1.51), no gene assigned.
- Octadecenoyl-ACP + 1-octadec-11-enoyl-sn-glycerol 3-phosphate ⇌ ACP + 1,2-dioctadec-11-enoyl-sn-glycerol 3-phosphate in the cytosol. 1-octadec-7-enoyl-sn-glycerol 3-phosphate O-acyltransferase (n-C18:1) (EC 2.3.1.51), no gene assigned.
- Glycerol-3-phosphate + Tetradecenoyl-ACP ⇌ ACP + 1-tetradec-7-enoyl-sn-glycerol 3-phosphate in the cytosol. glycerol-3-phosphate acyltransferase (C14:1) (EC 2.3.1.15), no gene assigned.
- Glycerol-3-phosphate + Octadecenoyl-ACP ⇌ ACP + 1-octadec-11-enoyl-sn-glycerol 3-phosphate in the cytosol. glycerol-3-phosphate acyltransferase (C18:1) (EC 2.3.1.15), no gene assigned.
- CTP + 1,2-dioctadec-11-enoyl-sn-glycerol 3-phosphate ⇌ PPi + CDP-1,2-dioctadec-11-enoylglycerol in the cytosol. CDP-diacylglycerol synthetase (n-C18:1) (EC 2.7.7.41), no gene assigned.
- Glycerol-3-phosphate + CDP-1,2-dioctadec-11-enoylglycerol ⇌ CMP + Phosphatidylglycerophosphate dioctadec-11-enoyl in the cytosol. Phosphatidylglycerol synthase (n-C18:1) (EC 2.7.8.5), no gene assigned.
- L-Serine + CDP-1,2-dioctadec-11-enoylglycerol → CMP + H+ + phosphatidylserine dioctadec-11-enoyl in the cytosol. Phosphatidylserine syntase (n-C18:1) (EC 2.7.8.8), no gene assigned.
- 2 H+ + phosphatidylserine dioctadec-11-enoyl ⇌ CO2 + phosphatidylethanolamine dioctadec-11-enoyl in the cytosol. Phosphatidylserine decarboxylase (n-C18:1) (EC 4.1.1.65), no gene assigned.
- H2O + phosphatidylethanolamine dioctadec-11-enoyl → H+ + octadecenoate + 2-Acyl-sn-glycero-3-phosphoethanolamine octadec-11-enoyl in the cytosol. Phospholipase A1 (phosphatidylethanolamine, n-C18:1) (periplasm) (EC 3.1.1.32), no gene assigned.
- ATP + CoA + H+ + octadecenoate → PPi + AMP + Octadecenoyl-CoA in the cytosol. fatty-acid-CoA ligase (octadecenoate transport via vectoral Co-A coupling) (EC 6.2.1.3), no gene assigned.
- H2O + phosphatidylethanolamine dioctadec-11-enoyl → H+ + L-2-Lysophosphatidylethanolamine + octadecenoate in the cytosol. Phospholipase A2 (phosphatidylethanolamine, n-C18:1) (periplasm) (EC 3.1.1.4), no gene assigned.
- H2O + 1,2-dioctadec-11-enoyl-sn-glycerol 3-phosphate → H+ + octadecenoate + 2-octadec-11-enoyl-sn-glycerol 3-phosphate in the cytosol. Phospholipase A1 (phosphatidate, n-C18:1) (periplasm) (EC 3.1.1.32), no gene assigned.
- H2O + 1,2-dioctadec-11-enoyl-sn-glycerol 3-phosphate → H+ + octadecenoate + 1-octadec-11-enoyl-sn-glycerol 3-phosphate in the cytosol. Phospholipase A2 (phosphatidate, n-C18:1) (periplasm) (EC 3.1.1.4), no gene assigned.
- H2O + 1,2-ditetradec-7-enoyl-sn-glycerol 3-phosphate → H+ + tetradecenoate + 2-tetradec-7-enoyl-sn-glycerol 3-phosphate in the cytosol. Phospholipase A1 (phosphatidate, n-C14:1) (periplasm) (EC 3.1.1.32), no gene assigned.
- H2O + 1,2-ditetradec-7-enoyl-sn-glycerol 3-phosphate → H+ + tetradecenoate + 1-tetradec-7-enoyl-sn-glycerol 3-phosphate in the cytosol. Phospholipase A2 (phosphatidate, n-C14:1) (periplasm) (EC 3.1.1.4), no gene assigned.
- CTP + flavodoxin (reduced) ⇌ H2O + dCTP + flavodoxin (oxidized) in the cytosol. ribonucleoside-triphosphate reductase (CTP) (flavodoxin), no gene assigned.
- NADPH + H+ + flavodoxin (oxidized) ⇌ NADP + flavodoxin (reduced) in the cytosol. flavodoxin reductase (NADPH) (EC 1.18.1.2), no gene assigned.
- ATP + flavodoxin (reduced) ⇌ H2O + dATP + flavodoxin (oxidized) in the cytosol. ribonucleoside-triphosphate reductase (ATP) (flavodoxin), no gene assigned.
- H+ + dATP + 3-Phosphoglycerate ⇌ dADP + 1,3-Bisphospho-D-glycerate in the cytosol. rxn90003 (EC 2.7.2.3), no gene assigned.
- H2O + 1,3-Bisphospho-D-glycerate → Phosphate + 2 H+ + 3-Phosphoglycerate in the cytosol. 3-Phospho-D-glyceroyl phosphate phosphohydrolase (EC 3.6.1.7), no gene assigned.
- H+ + 3-Phosphoglycerate + dGTP ⇌ 1,3-Bisphospho-D-glycerate + dGDP in the cytosol. rxn90002 (EC 2.7.2.3), no gene assigned.
- CTP + L-Cysteine + 4-phosphopantothenate → Phosphate + H+ + CDP + (R)-4'-Phosphopantothenoyl-L-cysteine in the cytosol. phosphopantothenate-cysteine ligase (EC 6.3.2.5), no gene assigned.
- CTP + 1,2-diisoheptadecanoyl-sn-glycerol 3-phosphate ⇌ PPi + CDP-1,2-diisoheptadecanoylglycerol in the cytosol. isoheptadecanoyl-phosphatidate cytidylyltransferase (EC 2.7.7.41), no gene assigned.
- L-Serine + CDP-1,2-diisoheptadecanoylglycerol → CMP + H+ + Diisoheptadecanoylphosphatidylserine in the cytosol. isoheptadecanoyl-CDPdiacylglycerol-serine O-phosphatidyltransferase (EC 2.7.8.8), no gene assigned.
- Glycerol-3-phosphate + CDP-1,2-diisoheptadecanoylglycerol → CMP + Diisoheptadecanoylphosphatidylglycerophosphate in the cytosol. isoheptadecanoyl-CDPdiacylglycerol:sn-glycerol-3-phosphate 3-phosphatidyltransferase (EC 2.7.8.5), no gene assigned.
- CTP + 1,2-dianteisoheptadecanoyl-sn-glycerol 3-phosphate ⇌ PPi + CDP-1,2-dianteisoheptadecanoylglycerol in the cytosol. anteisoheptadecanoyl-phosphatidate cytidylyltransferase (EC 2.7.7.41), no gene assigned.
- L-Serine + CDP-1,2-dianteisoheptadecanoylglycerol → CMP + H+ + Dianteisoheptadecanoylphosphatidylserine in the cytosol. anteisoheptadecanoyl-CDPdiacylglycerol-serine O-phosphatidyltransferase (EC 2.7.8.8), no gene assigned.
- Glycerol-3-phosphate + CDP-1,2-dianteisoheptadecanoylglycerol → CMP + Dianteisoheptadecanoylphosphatidylglycerophosphate in the cytosol. anteisoheptadecanoyl-CDPdiacylglycerol:sn-glycerol-3-phosphate 3-phosphatidyltransferase (EC 2.7.8.5), no gene assigned.
- CTP + 1,2-diisotetradecanoyl-sn-glycerol 3-phosphate ⇌ PPi + CDP-1,2-diisotetradecanoylglycerol in the cytosol. isotetradecanoyl-phosphatidate cytidylyltransferase (EC 2.7.7.41), no gene assigned.